Malonyl-CoA biosynthesis in Achromobacter pulmonis

Class: Lipid metabolism. Proteins placed by automatic annotation (unreviewed entries).

Sub-pathway: malonyl-CoA from acetyl-CoA
Step 1 of 1: biotin carboxylase (EC 6.3.4.14). Genes: accC (C1I89_29160, A0A2N8KAH6), accC_1 (LMG26788_01183, A0A6S7DND4), accC_2 (LMG26788_05286, A0A6S7EUM6)
  N(6)-biotinyl-L-lysyl-[protein] + hydrogencarbonate + ATP = N(6)-carboxybiotinyl-L-lysyl-[protein] + ADP + phosphate + H(+) [RHEA:13501]
Step 1 of 1: acetyl-CoA carboxytransferase (EC 2.1.3.15). Genes: accD (C1I89_20510, A0A2N8KFI6), accA (C1I89_09600, A0A2N8KLW6), accA (LMG26788_03915, A0A6S7E3A2), accD (LMG26788_05225, A0A6S7EP93)
  N(6)-carboxybiotinyl-L-lysyl-[protein] + acetyl-CoA = N(6)-biotinyl-L-lysyl-[protein] + malonyl-CoA [RHEA:54728]
